MapMan bin: RNA biosynthesis > RNA polymerase II-dependent transcription
Species: Glycine max
Database: MapMan bin assignment (PLAZA 5.0)
Identifier: 15.3
Parent bin: RNA biosynthesis
Child terms with annotated genes: RNA biosynthesis > RNA polymerase II-dependent transcription > RNA polymerase-II assembly and nuclear import (11); RNA biosynthesis > RNA polymerase II-dependent transcription > RNA polymerase-II phosphorylation/dephosphorylation (22); RNA biosynthesis > RNA polymerase II-dependent transcription > transcription initiation (60); RNA biosynthesis > RNA polymerase II-dependent transcription > transcription co-activation (177); RNA biosynthesis > RNA polymerase II-dependent transcription > transcription elongation (39); RNA biosynthesis > RNA polymerase II-dependent transcription > transcription termination (15); RNA biosynthesis > RNA polymerase II-dependent transcription > upstream transcription pausing (2)

RNA biosynthesis > RNA polymerase II-dependent transcription > RNA polymerase-II assembly and nuclear import (11):
- LOC100805534 (GPN-loop GTPase QQT2)
- Glyma.20G097300
- LOC100787266 (protein SEMI-ROLLED LEAF 2)
- LOC100797318 (GPN-loop GTPase QQT2-like)
- LOC100815483 (GPN-loop GTPase 3)
- Glyma.06G046900
- LOC100784528 (RNA polymerase II-associated protein 3-like)
- LOC100808255 (RNA polymerase II-associated protein 3)
- LOC100800951 (putative RNA polymerase II subunit B1 CTD phosphatase RPAP2 homolog)
- LOC100781338 (GPN-loop GTPase QQT1)
- LOC100804112 (putative RNA polymerase II subunit B1 CTD phosphatase RPAP2 homolog)

RNA biosynthesis > RNA polymerase II-dependent transcription > RNA polymerase-II phosphorylation/dephosphorylation (22):
LOC100808446 LOC100793565 LOC100795971 LOC100800381 LOC100811605 LOC100785033 LOC100803349 LOC100802312 LOC100814542 LOC100777842 LOC100780279 LOC100780860 LOC100789209 LOC100813300 LOC100810756 LOC100816525 LOC100804307 LOC100791516 LOC100786602 LOC100799803 LOC100819722 LOC100798665

RNA biosynthesis > RNA polymerase II-dependent transcription > transcription initiation (60):
- DR1 (class 2 transcription repressor NC2 beta 2)
- Glyma.06G038200
- Glyma.07G100200
- Glyma.08G050900
- LOC100305654 (uncharacterized LOC100305654)
- LOC100776016 (general transcription and DNA repair factor IIH subunit TFB1-1)
- LOC100776751 (general transcription factor IIH subunit 3-like)
- LOC100777843 (general transcription and DNA repair factor IIH subunit TFB2)
- LOC100777977 (TATA-binding protein-associated factor BTAF1)
- LOC100779773 (general transcription factor IIE subunit 1)
- LOC100779786 (class 2 transcription repressor NC2 alpha 5)
- LOC100784014 (transcription initiation factor IIB)
- LOC100784080 (transcription initiation factor IIF subunit beta)
- LOC100784255 (general transcription and DNA repair factor IIH subunit TFB2)
- LOC100784852 (TATA-binding protein-associated factor BTAF1)
- LOC100785713 (general transcription and DNA repair factor IIH subunit TFB5)
- LOC100786357 (cyclin-dependent kinase D-3)
- LOC100788089 (transcription initiation factor IIE subunit beta-like)
- LOC100788473 (transcription initiation factor IIF subunit beta-like)
- LOC100789550 (general transcription and DNA repair factor IIH helicase subunit XPB1)
- LOC100790355 (transcription initiation factor IIB)
- LOC100790941 (general transcription factor IIF subunit 2)
- LOC100792075 (transcription initiation factor IIE subunit beta)
- LOC100793016 (general transcription factor IIH subunit 2)
- LOC100793678 (general transcription factor IIE subunit 1)
- LOC100793998 (general transcription factor IIE subunit 2)
- LOC100795010 (transcription initiation factor IIA subunit 1)
- LOC100795164 (general transcription and DNA repair factor IIH subunit TFB5)
- LOC100797580 (class 2 transcription repressor NC2 beta 4)
- LOC100798439 (class 2 transcription repressor NC2 beta 3)
- LOC100799341 (general transcription factor IIE subunit 1)
- LOC100800023 (cyclin-H1-1)
- LOC100800061 (transcription initiation factor IIB-2)
- LOC100800601 (transcription initiation factor IIA large subunit)
- LOC100801593 (class 2 transcription repressor NC2 alpha 6)
- LOC100801650 (general transcription and DNA repair factor IIH helicase subunit XPD)
- LOC100802433 (general transcription factor IIE subunit 2)
- LOC100802470 (snRNA-activating protein complex subunit)
- LOC100803090 (general transcription factor IIH subunit 2)
- LOC100806384 (general transcription and DNA repair factor IIH helicase subunit XPD)
- LOC100807912 (class 2 transcription repressor NC2 beta 1)
- LOC100810093 (class 2 transcription repressor NC2 alpha 3)
- LOC100810405 (transcription initiation factor IIE subunit alpha)
- LOC100810574 (general transcription and DNA repair factor IIH subunit TFB4)
- LOC100810792 (transcription initiation factor IIA subunit 2)
- LOC100811149 (uncharacterized LOC100811149)
- LOC100811780 (general transcription and DNA repair factor IIH subunit TFB1-1)
- LOC100812247 (transcription initiation factor IIF subunit alpha)
- LOC100812540 (transcription initiation factor IIA large subunit)
- LOC100813730 (transcription initiation factor IIF subunit alpha)
- LOC100814263 (cyclin-dependent kinase D-3)
- LOC100814623 (transcription initiation factor IIA subunit 2)
- LOC100814712 (class 2 transcription repressor NC2 alpha 4)
- LOC100814800 (class 2 transcription repressor NC2 alpha 1)
- LOC100818474 (uncharacterized LOC100818474)
- LOC100818501 (general transcription and DNA repair factor IIH helicase subunit XPB1)
- LOC100820439 (transcription initiation factor IIA subunit 1)
- LOC547736 (cyclin-H1-1)
- LOC778073 (uncharacterized LOC778073)
- TFIIB1 (transcription factor TFIIB)

RNA biosynthesis > RNA polymerase II-dependent transcription > transcription co-activation (177):
LOC100789247, LOC100806985, Glyma.09G270832, Glyma.06G311550, Glyma.13G103600, LOC100526864, LOC100306169, LOC100791610, LOC100805953, LOC100801531, LOC100500039, LOC100799736, LOC100798789, LOC100797410, LOC100797127, LOC100816491, LOC100803746, LOC100788777, LOC100810740, LOC100819921, LOC100787657, Glyma.07G027800, LOC100812937, Glyma.17G202802, LOC100792250,
LOC100783762, LOC100789451, LOC100800422, LOC100798460, LOC100806347, Glyma.09G222100, LOC100815514, LOC100500618, Glyma.16G007032, LOC100778098, LOC100787779, LOC100817635, LOC100794990, LOC100783866, LOC100782843, LOC100805336, LOC100793513, LOC100793949, LOC100814559, LOC100783484, Glyma.04G122550, LOC100796958, LOC100775237, Glyma.01G117501, LOC100799367,
LOC100803884, LOC100810213, LOC100306480, LOC100815419, LOC100792126, LOC100783444, LOC100801318, Glyma.01G148201, LOC100792913, LOC102667916, LOC100814806, LOC100781696, LOC100789657, LOC100809339, LOC100783017, LOC100779424, LOC100805358, Glyma.05G144200, LOC100812938, LOC100527879, LOC100811040, LOC100782017, LOC100792398, LOC100786463, LOC100783353,
LOC100788627, LOC100806004, LOC100792795, LOC100781563, LOC102669144, LOC100819343, LOC100803031, LOC100807100, LOC100798195, LOC100783067, LOC100796886, Glyma.15G072332, LOC100792248, LOC102666283, LOC100803232, LOC100810002, LOC100816019, LOC100795389, LOC100527659, LOC100814582, Glyma.02G057100, LOC100807993, LOC100812941, LOC102665008, LOC100793376,
LOC100812071, LOC100811839, LOC100794645, LOC100782776, LOC100797517, LOC100805870, LOC100810597, LOC100790500, LOC100782680, LOC100803416, LOC100780819, LOC100799998, LOC100811524, LOC102668050, LOC100305737, LOC100780733, LOC100801664, LOC100806084, LOC100775579, LOC100816835, LOC100790566, LOC100810245, LOC100785972, LOC100797588, LOC100811887,
LOC100527713, LOC100796504, LOC100813942, TBP1, LOC100784345, Glyma.09G270766, LOC100796312, LOC100775655, LOC100803783, LOC100781682, LOC100789632, LOC100813433, LOC100817881, LOC100803129, LOC100816922, LOC100781873, LOC100808039, LOC100815889, LOC100305481, LOC100306257, Glyma.16G010466, LOC100306277, LOC100817835, LOC100778422, LOC100809011,
LOC100819389, LOC100804848, LOC100784211, LOC100786254, LOC100807971, LOC100817344, LOC100798514, LOC100810803, LOC100803055, LOC100809982, LOC100778210, LOC100819341, Glyma.14G007400, LOC100807018, LOC100812435, LOC100782672, LOC100799891, LOC102667709, LOC100781772, LOC100818057, LOC100812231, LOC100785628, LOC100802564, LOC100790602, LOC100810845,
LOC100500095, LOC100818495

RNA biosynthesis > RNA polymerase II-dependent transcription > transcription elongation (39):
Glyma.03G108600 Glyma.13G060000 LOC100306659 LOC100526992 LOC100776046 LOC100783870 LOC100784916 LOC100784961 LOC100790793 LOC100791327 LOC100791454 LOC100791764 LOC100792556 LOC100793184 LOC100793188 LOC100794371 LOC100794562 LOC100796310 LOC100797135 LOC100797526 LOC100797712 LOC100799237 LOC100800148 LOC100801380 LOC100801805
LOC100804204 LOC100804954 LOC100806450 LOC100808591 LOC100809136 LOC100810965 LOC100811982 LOC100812057 LOC100812819 LOC100817324 LOC100818650 LOC100818764 LOC100819615 LOC114574126

RNA biosynthesis > RNA polymerase II-dependent transcription > transcription termination (15):
LOC100790121, LOC100791768, LOC100305998, LOC100816274, LOC100795108, LOC100305539, LOC100791807, LOC102663671, LOC100799167, Glyma.03G163800, LOC100527358, Glyma.19G165100, LOC100305743, LOC100800712, LOC100527472

RNA biosynthesis > RNA polymerase II-dependent transcription > upstream transcription pausing (2):
LOC100791982, LOC100808809
